23S rRNA modification in Thermobispora bispora DSM 43833

Genome GCF_000092645.1 (Actinomycetota); 2 of 12 orthologous groups present.

- RlmN, 23S rRNA A2503 and tRNA A37 adenine C2-methylase RlmN (COG0820; EC 2.1.1.192): TBIS_RS05000 (WP_041431971.1, 371 aa)
- RluA, 23S rRNA- or tRNA-specific pseudouridine synthase RluA (COG0564; EC 5.4.99.28;EC 5.4.99.29): TBIS_RS07110 (WP_013131671.1, 310 aa)
Not found in this genome: RlmE (COG0293), RlmF (COG3129), RlmH (COG1576), RlmJ (COG2961), RlmK (COG1092), RlmL (COG0116), RlmM (COG2933), RlhA (COG0826), MrnC (COG1939), YhaM (COG3481)
